Organism: Loxodonta africana. Proteins placed by automatic annotation (unreviewed entries).

Other members. Genes: ENSLAFG00000008326.3 (G3T1L5), ENSLAFG00000009166.3 (G3T387), ENSLAFG00000013784.3 (G3TBZ8), ENSLAFG00000014786.3 (G3TDU7), ENSLAFG00000018135.4 (G3TK80), ENSLAFG00000018150.4 (G3TK87), ENSLAFG00000031546.1 (G3U019)

Pathway: protein sumoylation (protein modification) in Loxodonta africana.
